A KEGG organism pathway
Organism: Myroides odoratus (Prokaryotes > Bacteria > Bacteroidota > Myroides)
The steps and any description are KEGG's general ones. This genome's genes are matched to them by orthology.

Interactions and regulation (reference wiring, genes placed by orthology)
* I6I89_03005 [MMAB] activates Cob(II)alamin by binding.
* Cobamide coenzyme activates I6I89_12695 [MUT]/I6I89_12700 [MUT].

Genes
* I6I89_03005: cob(I)yrinic acid a,c-diamide adenosyltransferase [K00798; EC 2.5.1.17]
* I6I89_12695: methylmalonyl-CoA mutase [K01847; EC 5.4.99.2]
* I6I89_12700: methylmalonyl-CoA mutase [K01847; EC 5.4.99.2]

The pathway described above: Cobalamin transport and metabolism - Myroides odoratus
KEGG pathway moa04980
Class: Organismal Systems > Digestive system
